# Thiamine metabolism - Methanogenium sp. S4BF
KEGG pathway mesb00730
Organism: Methanogenium sp. S4BF (Prokaryotes > Archaea > Methanobacteriota > Methanogenium)
The steps and any description are KEGG's general ones. This genome's genes are matched to them by orthology.
Class: Metabolism > Metabolism of cofactors and vitamins

## Thiamine biosynthesis, archaea, AIR (+ NAD+) => TMP/TPP (module M00896, complete in this genome)
1. Glycine + NAD+ => ADP-5-ethyl-4-methylthiazole-2-carboxylate. NAD+ + Glycine + Hydrogen sulfide <=> Nicotinamide + ADP-5-ethyl-4-methylthiazole-2-carboxylate + 3 H2O (R12026, EC 2.4.2.59). Catalysed by sulfide-dependent adenosine diphosphate thiazole synthase: L1S32_11135.
2. ADP-5-ethyl-4-methylthiazole-2-carboxylate => 2-(2-Carboxy-4-methylthiazol-5-yl)ethyl phosphate. Reaction R10711. No gene is listed for this step.
3. New starting compound: Aminoimidazole ribotide => 4-Amino-2-methyl-5-(phosphooxymethyl)pyrimidine. Aminoimidazole ribotide + S-Adenosyl-L-methionine <=> 4-Amino-2-methyl-5-(phosphooxymethyl)pyrimidine + 5'-Deoxyadenosine + L-Methionine + Formate + CO (R03472, EC 4.1.99.17). Catalysed by phosphomethylpyrimidine synthase: thiC (L1S32_10040).
4. 4-Amino-2-methyl-5-(phosphooxymethyl)pyrimidine => 4-Amino-5-hydroxymethyl-2-methylpyrimidine diphosphate. ATP + 4-Amino-2-methyl-5-(phosphooxymethyl)pyrimidine <=> ADP + 4-Amino-5-hydroxymethyl-2-methylpyrimidine diphosphate (R04509, EC 2.7.4.7). Catalysed by hydroxymethylpyrimidine/phosphomethylpyrimidine kinase: thiD (L1S32_04060).
5. 4-Amino-5-hydroxymethyl-2-methylpyrimidine diphosphate + 2-(2-Carboxy-4-methylthiazol-5-yl)ethyl phosphate => Thiamin monophosphate. 4-Amino-5-hydroxymethyl-2-methylpyrimidine diphosphate + 2-(2-Carboxy-4-methylthiazol-5-yl)ethyl phosphate <=> Thiamin monophosphate + Diphosphate + CO2 (R10712, EC 2.5.1.3). Catalysed by thiamine-phosphate pyrophosphorylase: thiE (L1S32_09900); thiamine-phosphate diphosphorylase: L1S32_02670.
6. Thiamin monophosphate => Thiamin diphosphate. ATP + Thiamin monophosphate <=> ADP + Thiamin diphosphate (R00617, EC 2.7.4.16). Catalysed by thiamine-monophosphate kinase: thiL (L1S32_08080).

## Thiamine salvage pathway, HMP/HET => TMP (module M00899, complete in this genome)
1. 5-(2-Hydroxyethyl)-4-methylthiazole => 4-Methyl-5-(2-phosphooxyethyl)thiazole. ATP + 5-(2-Hydroxyethyl)-4-methylthiazole <=> ADP + 4-Methyl-5-(2-phosphooxyethyl)thiazole (R04448, EC 2.7.1.50). Catalysed by hydroxyethylthiazole kinase: thiM (L1S32_09895).
2. New starting compound: 4-Amino-5-hydroxymethyl-2-methylpyrimidine => 4-Amino-2-methyl-5-(phosphooxymethyl)pyrimidine. ATP + 4-Amino-5-hydroxymethyl-2-methylpyrimidine <=> ADP + 4-Amino-2-methyl-5-(phosphooxymethyl)pyrimidine (R03471, EC 2.7.1.49). Catalysed by hydroxymethylpyrimidine/phosphomethylpyrimidine kinase: thiD.
3. 4-Amino-2-methyl-5-(phosphooxymethyl)pyrimidine => 4-Amino-5-hydroxymethyl-2-methylpyrimidine diphosphate. Reaction R04509 (thiD), as in step 4 of module M00896.
4. 4-Amino-5-hydroxymethyl-2-methylpyrimidine diphosphate + 4-Methyl-5-(2-phosphooxyethyl)thiazole => Thiamin monophosphate. 4-Amino-5-hydroxymethyl-2-methylpyrimidine diphosphate + 4-Methyl-5-(2-phosphooxyethyl)thiazole <=> Diphosphate + Thiamin monophosphate (R03223, EC 2.5.1.3). Catalysed by thiamine-phosphate pyrophosphorylase: thiE; thiamine-phosphate diphosphorylase: L1S32_02670.

## Further reactions
- Adenylyl-[sulfur-carrier protein] => Thiocarboxy-[sulfur-carrier protein]. [Enzyme]-S-sulfanylcysteine + Adenylyl-[sulfur-carrier protein] + Reduced acceptor <=> AMP + Thiocarboxy-[sulfur-carrier protein] + [Enzyme]-cysteine + Acceptor (R07461, EC 2.8.1.4). Catalysed by tRNA uracil 4-sulfurtransferase: L1S32_05255.
- Thiamin monophosphate => Thiamine. Thiamin monophosphate + H2O <=> Thiamine + Orthophosphate (R02135, EC 3.1.3.100). Catalysed by ribosome biogenesis GTPase / thiamine phosphate phosphatase: rsgA (L1S32_07725).
- Thiamin diphosphate => Thiamin monophosphate. Thiamin diphosphate + H2O <=> Thiamin monophosphate + Orthophosphate (R00615, EC 3.6.1.-). Catalysed by ribosome biogenesis GTPase / thiamine phosphate phosphatase: rsgA.
- Thiamin diphosphate => Thiamin triphosphate. Thiamin diphosphate + ADP <=> Thiamin triphosphate + AMP (R11319, EC 2.7.4.3). Catalysed by adenylate kinase: L1S32_06675.
- [Enzyme]-cysteine + L-Cysteine => [Enzyme]-S-sulfanylcysteine. [Enzyme]-cysteine + L-Cysteine <=> [Enzyme]-S-sulfanylcysteine + L-Alanine (R07460, EC 2.8.1.7). Catalysed by cysteine desulfurase: L1S32_04280, nifS (L1S32_09880).

## Compounds on the reference map, across all species
NAD+; Pyridoxal phosphate; Pyruvate; Glycine; Thiamin diphosphate; L-Tyrosine; L-Cysteine; D-Glyceraldehyde 3-phosphate; Thiamine; Thiamin monophosphate; 4-Amino-5-hydroxymethyl-2-methylpyrimidine; Thiamine acetic acid; Thiamin triphosphate; Aminoimidazole ribotide; 5-(2-Hydroxyethyl)-4-methylthiazole; 4-Methyl-5-(2-phosphooxyethyl)thiazole; 4-Amino-2-methyl-5-(phosphooxymethyl)pyrimidine; 4-Amino-5-hydroxymethyl-2-methylpyrimidine diphosphate; Thiamine aldehyde; 1-Deoxy-D-xylulose 5-phosphate; Iminoglycine; Sulfur-carrier protein; [Enzyme]-cysteine; [Enzyme]-S-sulfanylcysteine; Adenylyl-[sulfur-carrier protein]; Thiocarboxy-[sulfur-carrier protein]; N-Formyl-4-amino-5-aminomethyl-2-methylpyrimidine; 2-[(2R,5Z)-2-Carboxy-4-methylthiazol-5(2H)-ylidene]ethyl phosphate; 2-(2-Carboxy-4-methylthiazol-5-yl)ethyl phosphate; 4-Amino-5-aminomethyl-2-methylpyrimidine; ADP-5-ethyl-4-methylthiazole-2-carboxylate

## Modules complete in this genome
- Thiamine biosynthesis, archaea, AIR (+ NAD+) => TMP/TPP (M00896)
- Thiamine salvage pathway, HMP/HET => TMP (M00899)

## Related pathways
- Glycolysis / Gluconeogenesis; Purine metabolism; Glycine, serine and threonine metabolism; Cysteine and methionine metabolism; Phenylalanine, tyrosine and tryptophan biosynthesis; Vitamin B6 metabolism
